One subsystem of EMBL GEMs Tetrasphaera australiensis Ben110, a genome-scale metabolic model of Tetrasphaera australiensis Ben110: 20 reactions and 15 genes.
The model file names no subsystems; reactions are grouped by the subsystem or pathway that their identifiers have in BiGG, VMH, KEGG or MetaCyc, so a group may be only a fragment of its pathway.

1. Homoserine O trans acetylase, EC 2.3.1.31
   Acetyl-CoA + L-Homoserine <-> CoA + O Acetyl L homoserine  (cytosol)
   Genes: WP_048699515.1

2. Metb1, EC 2.5.1.48
   L-Cysteine + O Acetyl L homoserine -> Acetate + L-Cystathionine + H+  (cytosol)

3. Cystathionine g lyase, EC 4.4.1.1
   L-Cystathionine + H2O -> 2-Oxobutanoate + L-Cysteine + Ammonium  (cytosol)
   Genes: WP_048699982.1

4. O-succinylhomoserine lyase (L-cysteine), EC 2.5.1.48
   L-Cysteine + O-Succinyl-L-homoserine -> L-Cystathionine + H+ + Succinate  (cytosol)
   Genes: WP_048699982.1 or (WP_048696130.1 and WP_048699982.1)

5. Cystathionine b-lyase, EC 4.4.1.8
   L-Cystathionine + H2O -> L-Homocysteine + Ammonium + Pyruvate  (cytosol)
   Genes: WP_048694300.1 or WP_048698907.1 or WP_048699982.1

6. Adenosylhomocysteinase, EC 3.3.1.1
   S-Adenosyl-L-homocysteine + H2O <-> Adenosine + L-Homocysteine  (cytosol)
   Genes: WP_048699419.1

7. Homocysteine S-methyltransferase, EC 2.1.1.10
   S-Adenosyl-L-methionine + L-Homocysteine -> S-Adenosyl-L-homocysteine + H+ + L-Methionine  (cytosol)
   Genes: WP_048696317.1

8. S-adenosylhomocysteine nucleosidase, EC 3.2.2.9
   S-Adenosyl-L-homocysteine + H2O -> Adenine + S-Ribosyl-L-homocysteine  (cytosol)
   Genes: WP_083433916.1

9. Cytosine 5 methyltransferase, EC 2.1.1.37
   S-Adenosyl-L-methionine + Cytosine <-> S-Adenosyl-L-homocysteine + H+ + 5-Methylcytosine  (cytosol)
   Genes: WP_083434077.1

10. Methionine adenosyltransferase, EC 2.5.1.6
   ATP + H2O + L-Methionine -> S-Adenosyl-L-methionine + Phosphate + Diphosphate  (cytosol)
   Genes: WP_048693068.1

11. Methionine g lyase, EC 4.4.1.11
   H2O + L-Methionine -> 2-Oxobutanoate + Ammonium + Methanethiol  (cytosol)
   Genes: WP_048699982.1

12. Methionine oxidation (spontaneous)
   Hydrogen peroxide + L-Methionine -> H2O + L-Methionine Sulfoxide  (cytosol)
   Genes: none (spontaneous)

13. L-methionine-S-oxide reductase, EC 1.8.4.14
   L-Methionine Sulfoxide + Reduced thioredoxin -> H2O + L-Methionine + Oxidized thioredoxin  (cytosol)
   Genes: (WP_048701371.1 and WP_083433833.1) or (WP_083433833.1 and WP_083433850.1)

14. Methionine oxidation 2 (spontaneous)
   Hydrogen peroxide + L-Methionine -> H2O + L-methionine-R-sulfoxide  (cytosol)
   Genes: none (spontaneous)

15. L-methionine-R-sulfoxide reductase, EC 1.8.4.14
   L-methionine-R-sulfoxide + Reduced thioredoxin -> H2O + L-Methionine + Oxidized thioredoxin  (cytosol)
   Genes: WP_048699467.1

16. Methionine synthase, EC 2.1.1.13
   5-Methyltetrahydrofolate + L-Homocysteine -> H+ + L-Methionine + 5,6,7,8-Tetrahydrofolate  (cytosol)
   Genes: WP_048697074.1

17. METS, EC 2.1.1.13
   5-Methyltetrahydrofolate + L-Homocysteine -> L-Methionine + 5,6,7,8-Tetrahydrofolate  (cytosol)
   Genes: WP_048697074.1

18. Homoserine O-succinyltransferase, EC 2.3.1.46
   L-Homoserine + Succinyl-CoA -> CoA + O-Succinyl-L-homoserine  (cytosol)
   Genes: WP_048699515.1

19. O-succinylhomoserine lyase (H2S), EC 2.5.1.48
   Hydrogen sulfide + O-Succinyl-L-homoserine -> H+ + L-Homocysteine + Succinate  (cytosol)
   Genes: WP_048699982.1

20. O succinylhomoserine lyase  elimination   reversible, EC 4.2.99.9
   H2O + O-Succinyl-L-homoserine -> 2-Oxobutanoate + H+ + Ammonium + Succinate  (cytosol)
   Genes: WP_048699982.1 or (WP_048696130.1 and WP_048699982.1)

Subsystem: Methionine Metabolism